# RNA biosynthesis > RNA polymerase II-dependent transcription > transcription co-activation > MEDIATOR complex > tail module > component MED16

Organism: Erigeron canadensis
Source: MapMan bin assignment (PLAZA 5.0)

Genes assigned to this bin (1):
- ECA234G2309

Identifier: 15.3.4.4.3.6
Parent bin: RNA biosynthesis > RNA polymerase II-dependent transcription > transcription co-activation > MEDIATOR complex > tail module
